A KEGG organism pathway
Organism: Thermococcus barophilus (Prokaryotes > Archaea > Methanobacteriota > Thermococcus)
Derived from the reference map by orthology, which does not show that the pathway is active here.
Only part of this genome's gene assignments is listed here.

[Reaction sequence 1]
1) IMP => N6-(1,2-Dicarboxyethyl)-AMP. GTP + IMP + L-Aspartate <=> GDP + Orthophosphate + N6-(1,2-Dicarboxyethyl)-AMP (R01135, EC 6.3.4.4). Catalysed by adenylosuccinate synthase: TERMP_01084.
2) N6-(1,2-Dicarboxyethyl)-AMP => AMP. N6-(1,2-Dicarboxyethyl)-AMP <=> Fumarate + AMP (R01083, EC 4.3.2.2). Catalysed by adenylosuccinate lyase: TERMP_01002.
3) AMP <=> ADP. ATP + AMP <=> 2 ADP (R00127, EC 2.7.4.3). Catalysed by adenylate kinase: TERMP_00116, TERMP_00660, TERMP_02167; adenylate kinase: TERMP_00572.
4) ADP <=> ATP. ATP + NDP <=> ADP + Nucleoside triphosphate (R00331, EC 2.7.4.6). Catalysed by nucleoside-diphosphate kinase: TERMP_01122.

[Reaction sequence 2 (genes listed for only part of it)]
1) 5-Phospho-alpha-D-ribose 1-diphosphate + L-Glutamine => 5-Phosphoribosylamine. 5-Phosphoribosylamine + Diphosphate + L-Glutamate <=> L-Glutamine + 5-Phospho-alpha-D-ribose 1-diphosphate + H2O (R01072, EC 2.4.2.14). Catalysed by amidophosphoribosyltransferase: TERMP_02033.
2) 5-Phosphoribosylamine => 5'-Phosphoribosylglycinamide. ATP + 5-Phosphoribosylamine + Glycine <=> ADP + Orthophosphate + 5'-Phosphoribosylglycinamide (R04144, EC 6.3.4.13). Catalysed by phosphoribosylamine---glycine ligase: TERMP_02039.
3) 5'-Phosphoribosylglycinamide => 5'-Phosphoribosyl-N-formylglycinamide. Formate + ATP + 5'-Phosphoribosylglycinamide <=> ADP + Orthophosphate + 5'-Phosphoribosyl-N-formylglycinamide (R06974, EC 6.3.1.21). Catalysed by phosphoribosylglycinamide formyltransferase 2: TERMP_02037.
4) 5'-Phosphoribosyl-N-formylglycinamide => 2-(Formamido)-N1-(5'-phosphoribosyl)acetamidine. ATP + 5'-Phosphoribosyl-N-formylglycinamide + L-Glutamine + H2O <=> ADP + Orthophosphate + 2-(Formamido)-N1-(5'-phosphoribosyl)acetamidine + L-Glutamate (R04463, EC 6.3.5.3). Catalysed by phosphoribosylformylglycinamidine synthase subunit PurS: TERMP_02042; phosphoribosylformylglycinamidine synthase subunit PurQ / glutaminase: TERMP_02043; phosphoribosylformylglycinamidine synthase subunit PurL: TERMP_02044.
5) 2-(Formamido)-N1-(5'-phosphoribosyl)acetamidine => Aminoimidazole ribotide. ATP + 2-(Formamido)-N1-(5'-phosphoribosyl)acetamidine <=> ADP + Orthophosphate + Aminoimidazole ribotide (R04208, EC 6.3.3.1). Catalysed by phosphoribosylformylglycinamidine cyclo-ligase: TERMP_02035.
6) Aminoimidazole ribotide => 5-Carboxyamino-1-(5-phospho-D-ribosyl)imidazole. Reaction R07404.
7) 5-Carboxyamino-1-(5-phospho-D-ribosyl)imidazole <=> 1-(5-Phospho-D-ribosyl)-5-amino-4-imidazolecarboxylate (R07405, EC 5.4.99.18). Catalysed by 5-(carboxyamino)imidazole ribonucleotide mutase: TERMP_02038.
8) 1-(5-Phospho-D-ribosyl)-5-amino-4-imidazolecarboxylate <=> 1-(5'-Phosphoribosyl)-5-amino-4-(N-succinocarboxamide)-imidazole. ATP + 1-(5-Phospho-D-ribosyl)-5-amino-4-imidazolecarboxylate + L-Aspartate <=> ADP + Orthophosphate + 1-(5'-Phosphoribosyl)-5-amino-4-(N-succinocarboxamide)-imidazole (R04591, EC 6.3.2.6). Catalysed by phosphoribosylaminoimidazole-succinocarboxamide synthase: TERMP_02034.
9) 1-(5'-Phosphoribosyl)-5-amino-4-(N-succinocarboxamide)-imidazole <=> 1-(5'-Phosphoribosyl)-5-amino-4-imidazolecarboxamide. 1-(5'-Phosphoribosyl)-5-amino-4-(N-succinocarboxamide)-imidazole <=> Fumarate + 1-(5'-Phosphoribosyl)-5-amino-4-imidazolecarboxamide (R04559, EC 4.3.2.2). Catalysed by adenylosuccinate lyase: TERMP_01002.
10) 1-(5'-Phosphoribosyl)-5-amino-4-imidazolecarboxamide => 1-(5'-Phosphoribosyl)-5-formamido-4-imidazolecarboxamide. Formate + ATP + 1-(5'-Phosphoribosyl)-5-amino-4-imidazolecarboxamide <=> ADP + Orthophosphate + 1-(5'-Phosphoribosyl)-5-formamido-4-imidazolecarboxamide (R06975, EC 6.3.4.23). Catalysed by 5-formaminoimidazole-4-carboxamide-1-(beta)-D-ribofuranosyl 5'-monophosphate synthetase: TERMP_02032, TERMP_02040.
11) 1-(5'-Phosphoribosyl)-5-formamido-4-imidazolecarboxamide <=> IMP. Reaction R01127.

[Reaction sequence 3 (genes listed for only part of it)]
1) IMP => Xanthosine 5'-phosphate. IMP + NAD+ + H2O <=> Xanthosine 5'-phosphate + NADH + H+ (R01130, EC 1.1.1.205). Catalysed by IMP dehydrogenase: TERMP_02045.
2) Xanthosine 5'-phosphate => GMP. ATP + Xanthosine 5'-phosphate + Ammonia <=> AMP + Diphosphate + GMP (R01230, EC 6.3.5.2). Catalysed by GMP synthase (glutamine-hydrolysing): TERMP_02030, TERMP_02031. Alternatively: ATP + Xanthosine 5'-phosphate + L-Glutamine + H2O <=> AMP + Diphosphate + GMP + L-Glutamate (R01231, EC 6.3.5.2). Catalysed by GMP synthase (glutamine-hydrolysing): TERMP_02030, TERMP_02031.
3) GMP <=> GDP. Reaction R00332.
4) GDP <=> GTP. ATP + GDP <=> ADP + GTP (R00330, EC 2.7.4.6). Catalysed by nucleoside-diphosphate kinase: TERMP_01122.

[Reaction sequence 4]
1) ADP => dADP. dADP + Thioredoxin disulfide + H2O <=> Thioredoxin + ADP (R02017, EC 1.17.4.1). Catalysed by ribonucleoside-diphosphate reductase alpha chain: TERMP_02134.
2) dADP <=> dATP. ATP + dADP <=> ADP + dATP (R01137, EC 2.7.4.6). Catalysed by nucleoside-diphosphate kinase: TERMP_01122.
3) New starting compound: GDP => dGDP. dGDP + Thioredoxin disulfide + H2O <=> GDP + Thioredoxin (R02019, EC 1.17.4.1). Catalysed by ribonucleoside-diphosphate reductase alpha chain: TERMP_02134.
4) dGDP <=> dGTP. ATP + dGDP <=> ADP + dGTP (R01857, EC 2.7.4.6). Catalysed by nucleoside-diphosphate kinase: TERMP_01122.
5) New starting compound: CDP => dCDP. dCDP + Thioredoxin disulfide + H2O <=> Thioredoxin + CDP (R02024, EC 1.17.4.1). Catalysed by ribonucleoside-diphosphate reductase alpha chain: TERMP_02134.
6) dCDP => dCTP. ATP + dCDP <=> ADP + dCTP (R02326, EC 2.7.4.6). Catalysed by nucleoside-diphosphate kinase: TERMP_01122.
7) New starting compound: UDP => dUDP. dUDP + Thioredoxin disulfide + H2O <=> Thioredoxin + UDP (R02018, EC 1.17.4.1). Catalysed by ribonucleoside-diphosphate reductase alpha chain: TERMP_02134.
8) dUDP => dUTP. ATP + dUDP <=> ADP + dUTP (R02331, EC 2.7.4.6). Catalysed by nucleoside-diphosphate kinase: TERMP_01122.

[Further reactions]
* IMP => Inosine. IMP + H2O <=> Inosine + Orthophosphate (R01126, EC 3.1.3.5). Catalysed by 5'/3'-nucleotidase: TERMP_00607.
* AMP => Adenosine. AMP + H2O <=> Adenosine + Orthophosphate (R00183, EC 3.1.3.5). Catalysed by 5'/3'-nucleotidase: TERMP_00607.
* GMP => Guanosine. GMP + H2O <=> Guanosine + Orthophosphate (R01227, EC 3.1.3.5). Catalysed by 5'/3'-nucleotidase: TERMP_00607.
* Guanosine <=> Guanine. Guanosine + Orthophosphate <=> Guanine + alpha-D-Ribose 1-phosphate (R02147, EC 2.4.2.15). Catalysed by guanosine phosphorylase: TERMP_00252.
* D-Ribose 5-phosphate => 5-Phospho-alpha-D-ribose 1-diphosphate. ATP + D-Ribose 5-phosphate <=> AMP + 5-Phospho-alpha-D-ribose 1-diphosphate (R01049, EC 2.7.6.1). Catalysed by ribose-phosphate pyrophosphokinase: TERMP_00937.
* dAMP <=> dADP. ATP + dAMP <=> ADP + dADP (R01547, EC 2.7.4.3). Catalysed by adenylate kinase: TERMP_00116, TERMP_00660, TERMP_02167; adenylate kinase: TERMP_00572.
* dAMP <=> Deoxyadenosine. dAMP + H2O <=> Deoxyadenosine + Orthophosphate (R02088, EC 3.1.3.5). Catalysed by 5'/3'-nucleotidase: TERMP_00607.
* AMP => Adenine. AMP + Orthophosphate <=> Adenine + D-Ribose 1,5-bisphosphate (R10836, EC 2.4.2.57). Catalysed by AMP phosphorylase: TERMP_01023.
* Xanthosine 5'-phosphate => Xanthosine. Xanthosine 5'-phosphate + H2O <=> Xanthosine + Orthophosphate (R02719, EC 3.1.3.5). Catalysed by 5'/3'-nucleotidase: TERMP_00607.
* Carbamoyl phosphate => HCO3- + Ammonia. ATP + Ammonia + HCO3- <=> ADP + Carbamoyl phosphate + H2O (R00150, EC 2.7.2.2). Catalysed by carbamate kinase: TERMP_01794.
* ADP => P1,P4-Bis(5'-adenosyl)tetraphosphate. ADP + ATP <=> Orthophosphate + P1,P4-Bis(5'-adenosyl)tetraphosphate (R00126, EC 2.7.7.53). Catalysed by ATP adenylyltransferase: TERMP_00051, TERMP_01650.
* ATP => ADP. ATP + H2O <=> ADP + Orthophosphate (R00086, EC 3.6.1.15). Catalysed by nucleoside-triphosphatase: TERMP_00623.
* ATP => 3',5'-Cyclic AMP. ATP <=> 3',5'-Cyclic AMP + Diphosphate (R00089, EC 4.6.1.1). Catalysed by adenylate cyclase, class 2: TERMP_00322, TERMP_00691.
* dGTP => dGMP. dGTP + H2O <=> dGMP + Diphosphate (R01855, EC 3.6.1.-). Catalysed by XTP/dITP diphosphohydrolase: TERMP_01829.
* dGMP <=> Deoxyguanosine. dGMP + H2O <=> Deoxyguanosine + Orthophosphate (R01968, EC 3.1.3.5). Catalysed by 5'/3'-nucleotidase: TERMP_00607.
* N6-Succino-2-amino-2'-deoxyadenylate => dZMP. N6-Succino-2-amino-2'-deoxyadenylate <=> dZMP + Fumarate (R12851, EC 4.3.2.2). Catalysed by adenylosuccinate lyase: TERMP_01002.
* dZDP => dZTP. dZDP + ATP <=> dZTP + ADP (R12853, EC 2.7.4.6). Catalysed by nucleoside-diphosphate kinase: TERMP_01122.
* GTP => 3',5'-Cyclic GMP. GTP <=> 3',5'-Cyclic GMP + Diphosphate (R00434, EC 4.6.1.1). Catalysed by adenylate cyclase, class 2: TERMP_00322, TERMP_00691.
* IDP <=> ITP. ATP + IDP <=> ADP + ITP (R00722, EC 2.7.4.6). Catalysed by nucleoside-diphosphate kinase: TERMP_01122.
* ITP => IMP. ITP + H2O <=> IMP + Diphosphate (R00720, EC 3.6.1.66). Catalysed by XTP/dITP diphosphohydrolase: TERMP_01829.
* alpha-D-Ribose 1-phosphate <=> D-Ribose 5-phosphate (R01057, EC 5.4.2.2, 5.4.2.7). Catalysed by phosphomannomutase / phosphoglucomutase: TERMP_00026; phosphopentomutase: TERMP_01660.
* XTP => Xanthosine 5'-phosphate. XTP + H2O <=> Xanthosine 5'-phosphate + Diphosphate (R02720, EC 3.6.1.66). Catalysed by XTP/dITP diphosphohydrolase: TERMP_01829.
* dIDP <=> dITP. ATP + dIDP <=> ADP + dITP (R03530, EC 2.7.4.6). Catalysed by nucleoside-diphosphate kinase: TERMP_01122.
* dITP => 2'-Deoxyinosine 5'-phosphate. dITP + H2O <=> 2'-Deoxyinosine 5'-phosphate + Diphosphate (R03531, EC 3.6.1.66). Catalysed by XTP/dITP diphosphohydrolase: TERMP_01829.
* 3'-AMP => Adenosine. 3'-AMP + H2O <=> Adenosine + Orthophosphate (R01562, EC 3.1.3.6). Catalysed by 5'/3'-nucleotidase: TERMP_00607.
* Guanosine 3'-phosphate => Guanosine. Guanosine 3'-phosphate + H2O <=> Guanosine + Orthophosphate (R02148, EC 3.1.3.6). Catalysed by 5'/3'-nucleotidase: TERMP_00607.
* Sulfate => Adenylyl sulfate. ATP + Sulfate <=> Diphosphate + Adenylyl sulfate (R00529, EC 2.7.7.4). Catalysed by sulfate adenylyltransferase: TERMP_02058.
* Adenylyl sulfate => 3'-Phosphoadenylyl sulfate. ATP + Adenylyl sulfate <=> ADP + 3'-Phosphoadenylyl sulfate (R00509, EC 2.7.1.25). Catalysed by adenylylsulfate kinase: TERMP_02062.
* Adenylyl sulfate => P1,P4-Bis(5'-adenosyl)tetraphosphate. Adenylyl sulfate + ATP <=> Sulfate + P1,P4-Bis(5'-adenosyl)tetraphosphate (R01618, EC 2.7.7.53). Catalysed by ATP adenylyltransferase: TERMP_00051, TERMP_01650.

Name of this pathway: Purine metabolism - Thermococcus barophilus
KEGG pathway tba00230
Class: Metabolism > Nucleotide metabolism

[Modules complete in this genome]
* Adenine ribonucleotide biosynthesis, IMP => ADP,ATP (M00049)
* PRPP biosynthesis, ribose-5P => PRPP (M00005)
* Pentose bisphosphate pathway (nucleoside degradation), archaea, nucleoside/NMP => 3-PGA/glycerone phosphate (M00968)
